A KEGG organism pathway
Organism: Halosimplex litoreum (Prokaryotes > Archaea > Methanobacteriota > Halosimplex)
Derived from the reference map by orthology, which does not show that the pathway is active here.

Reactions:
L-Tyrosine <=> 3-(4-Hydroxyphenyl)pyruvate. L-Tyrosine + 2-Oxoglutarate <=> 3-(4-Hydroxyphenyl)pyruvate + L-Glutamate (R00734, EC 2.6.1.1, 2.6.1.9). Catalysed by aspartate aminotransferase: I7X12_16795, I7X12_03870, I7X12_11625; histidinol-phosphate aminotransferase: I7X12_20320.
L-Tyrosine => Tyramine. L-Tyrosine <=> Tyramine + CO2 (R00736, EC 4.1.1.25). Catalysed by tyrosine decarboxylase / aspartate 1-decarboxylase: mfnA (I7X12_05090).
Succinate semialdehyde => Succinate. Succinate semialdehyde + NAD+ + H2O <=> Succinate + NADH + H+ (R00713, EC 1.2.1.16). Catalysed by succinate-semialdehyde dehydrogenase / glutarate-semialdehyde dehydrogenase: I7X12_17480, I7X12_18880.
Succinate semialdehyde => Succinate. Succinate semialdehyde + NADP+ + H2O <=> Succinate + NADPH + H+ (R00714, EC 1.2.1.16, 1.2.1.79). Catalysed by succinate-semialdehyde dehydrogenase / glutarate-semialdehyde dehydrogenase: I7X12_17480, I7X12_18880.
3,4-Dihydroxyphenylethyleneglycol <=> 3,4-Dihydroxymandelaldehyde. 3,4-Dihydroxyphenylethyleneglycol + NAD+ <=> 3,4-Dihydroxymandelaldehyde + NADH + H+ (R04880, EC 1.1.1.1). Catalysed by alcohol dehydrogenase: I7X12_03525, I7X12_09215, I7X12_20460.

Name of this pathway: Tyrosine metabolism - Halosimplex litoreum
KEGG pathway hlt00350
Class: Metabolism > Amino acid metabolism
